Pathway: Gastric acid secretion - Ochotona curzoniae (black-lipped pika)
KEGG pathway ocz04971
Organism: Ochotona curzoniae (black-lipped pika) (Eukaryotes > Animals > Mammals > Lagomorpha)
The steps and any description are KEGG's general ones. This genome's genes are matched to them by orthology.
Class: Organismal Systems > Digestive system

Gastric acid is a key factor in normal upper gastrointestinal functions, including protein digestion and calcium and iron absorption, as well as providing some protection against bacterial infections. The principal stimulants of acid secretion at the level of the parietal cell are histamine (paracrine), gastrin (hormonal), and acetycholine (ACh; neurocrine). Stimulation of acid secretion typically involves an initial elevation of intracellular calcium and cAMP, followed by activation of protein kinase cascades, which trigger the translocation of the proton pump, H+,K+-ATPase, from cytoplasmic tubulovesicles to the apical plasma membrane and thereby H+ secretion into the stomach lumen.

Interactions and regulation (reference wiring, genes placed by orthology):
Key: -> activation, -| inhibition, => induced expression, =| repressed expression, --- binding, -+- dissociation, ..> indirect effect, -/- lost interaction, ... state change.
Acetylcholine -> CHRM3
CHRM3 -> GNAQ
GNAQ -> PLCB2 group (PLCB2, PLCB3, PLCB1, PLCB4)
PLCB2 group -> D-myo-Inositol 1,4,5-trisphosphate
D-myo-Inositol 1,4,5-trisphosphate -> ITPR1/ITPR2
Diacylglycerol -> PLCB2 group; PRKCA/PRKCB/PRKCG
PRKCA/PRKCB/PRKCG -> EZR (phosphorylation)
EZR --- ACTG1/ACTB
GAST -> CCKBR
CCKBR -> GNAQ
Calcium cation -> CALML3 group (CALML3, CALML5, CALML4, CALM1, CALM3, CALM2)
CALML3 group -> CAMK2B group (CAMK2B, CAMK2D, CAMK2G, CAMK2A); MYLK2 group (MYLK2, MYLK3, MYLK4, MYLK, 121167758 [MYLK], 121167776 [MYLK])
SST -> SSTR2
SSTR2 -> GNAI1 group (GNAI1, GNAI2, GNAI3, 121166495 [GNAI])
GNAI1 group -| ADCY1 group (ADCY1, ADCY2, ADCY3, ADCY4, ADCY5, ADCY6, ADCY7, ADCY8, ADCY9, 121167840 [ADCY9])
ADCY1 group -> 3',5'-Cyclic AMP
3',5'-Cyclic AMP -> PRKACB/PRKACA/121169193 [PKA]
3',5'-Cyclic AMP -> KCNE2/KCNQ1; KCNJ1/KCNJ2/KCNJ10 (indirect effect)
PRKACB/PRKACA/121169193 [PKA] -> EZR (phosphorylation)
Histamine -> HRH2
HRH2 -> GNAS/121161676 [GNAS]
GNAS/121161676 [GNAS] -> ADCY1 group

Genes:
MYLK2 (121157121): myosin-light-chain kinase [K00907; EC 2.7.11.18]
MYLK3 (121158113): myosin-light-chain kinase [K00907; EC 2.7.11.18]
MYLK4 (121158973): myosin-light-chain kinase [K00907; EC 2.7.11.18]
121167758: myosin-light-chain kinase [K00907; EC 2.7.11.18]
121167776: myosin-light-chain kinase [K00907; EC 2.7.11.18]
MYLK (121171137): myosin-light-chain kinase [K00907; EC 2.7.11.18]
ATP1A3 (121153569): (RefSeq) sodium/potassium-transporting ATPase subunit alpha-3 isoform X1 [K01539; EC 7.2.2.13]
ATP1A1 (121168838): (RefSeq) sodium/potassium-transporting ATPase subunit alpha-1 isoform X1 [K01539; EC 7.2.2.13]
121171462: sodium/potassium-transporting ATPase subunit alpha-2 isoform X1 [K01539; EC 7.2.2.13]
121171480: sodium/potassium-transporting ATPase subunit alpha-4 [K01539; EC 7.2.2.13]
ATP1B3 (121152610): (RefSeq) sodium/potassium-transporting ATPase subunit beta-3 isoform X1 [K01540]
ATP1B1 (121161244): (RefSeq) sodium/potassium-transporting ATPase subunit beta-1 [K01540]
ATP1B4 (121169198): (RefSeq) protein ATP1B4 isoform X1 [K01540]
ATP1B2 (121169837): (RefSeq) sodium/potassium-transporting ATPase subunit beta-2 [K01540]
ATP4A (121153890): H+/K+-exchanging ATPase subunit alpha [K01542; EC 7.2.2.19]
ATP4B (121163461): H+/K+-exchanging ATPase subunit beta [K01543; EC 7.2.2.19]
CALML3 (121147970): (RefSeq) calmodulin-like protein 3 [K02183]
CALML5 (121147978): (RefSeq) calmodulin-like protein 5 [K02183]
CALML4 (121149239): (RefSeq) LOW QUALITY PROTEIN: calmodulin-like protein 4 [K02183]
CALM1 (121152907): (RefSeq) calmodulin-1 isoform X1 [K02183]
CALM3 (121154814): (RefSeq) calmodulin-3 [K02183]
CALM2 (121164870): (RefSeq) calmodulin-2 [K02183]
PRKCA (121162506): (RefSeq) protein kinase C alpha type isoform X1 [K02677; EC 2.7.11.13]
CHRM3 (121147998): muscarinic acetylcholine receptor M3 [K04131]
HRH2 (121151214): histamine receptor H2 [K04150]
CCKBR (121145470): cholecystokinin B receptor [K04195]
SSTR2 (121162422): somatostatin receptor 2 [K04218]
PRKACB (121161067): (RefSeq) cAMP-dependent protein kinase catalytic subunit beta isoform X1 [K04345; EC 2.7.11.11]
PRKACA (121163359): (RefSeq) cAMP-dependent protein kinase catalytic subunit alpha isoform X1 [K04345; EC 2.7.11.11]
121169193: cAMP-dependent protein kinase catalytic subunit alpha-like [K04345; EC 2.7.11.11]
CAMK2B (121145899): calcium/calmodulin-dependent protein kinase (CaM kinase) II [K04515; EC 2.7.11.17]
CAMK2D (121147449): calcium/calmodulin-dependent protein kinase (CaM kinase) II [K04515; EC 2.7.11.17]
CAMK2G (121153418): calcium/calmodulin-dependent protein kinase (CaM kinase) II [K04515; EC 2.7.11.17]
CAMK2A (121154125): calcium/calmodulin-dependent protein kinase (CaM kinase) II [K04515; EC 2.7.11.17]
GNAI1 (121150320): (RefSeq) guanine nucleotide-binding protein G(i) subunit alpha-1 [K04630]
GNAI2 (121165719): (RefSeq) guanine nucleotide-binding protein G(i) subunit alpha-2 isoform X1 [K04630]
121166495: guanine nucleotide-binding protein G(i) subunit alpha-3-like [K04630]
GNAI3 (121168818): (RefSeq) guanine nucleotide-binding protein G(i) subunit alpha-3 [K04630]
GNAS (121161675): (RefSeq) guanine nucleotide-binding protein G(s) subunit alpha isoforms XLas isoform X1 [K04632]
121161676: neuroendocrine secretory protein 55-like [K04632]
GNAQ (121162037): (RefSeq) guanine nucleotide-binding protein G(q) subunit alpha isoform X1 [K04634]
KCNE2 (121156911): potassium voltage-gated channel Isk-related subfamily E member 2 [K04896]
KCNK2 (121159875): potassium channel subfamily K member 2 [K04913]
KCNK10 (121152923): potassium channel subfamily K member 10 [K04920]
KCNQ1 (121150225): potassium voltage-gated channel KQT-like subfamily member 1 [K04926]
ITPR1 (121166067): inositol 1,4,5-triphosphate receptor type 1 [K04958]
ITPR2 (121161141): inositol 1,4,5-triphosphate receptor type 2 [K04959]
KCNJ1 (121164521): potassium inwardly-rectifying channel subfamily J member 1 [K04995]
KCNJ2 (121162522): potassium inwardly-rectifying channel subfamily J member 2 [K04996]
KCNJ10 (121171623): potassium inwardly-rectifying channel subfamily J member 10 [K05003]
CFTR (121170815): cystic fibrosis transmembrane conductance regulator [K05031; EC 5.6.1.6]
SST (121171339): somatostatin [K05237]
ACTG1 (121162629): (RefSeq) actin, cytoplasmic 2 [K05692]
ACTB (121162794): (RefSeq) actin, cytoplasmic 1 isoform X1 [K05692]
SLC9A1 (121156075): solute carrier family 9 (sodium/hydrogen exchanger), member 1 [K05742]
PLCB2 (121148559): (RefSeq) 1-phosphatidylinositol 4,5-bisphosphate phosphodiesterase beta-2 isoform X1 [K05858; EC 3.1.4.11]
PLCB3 (121150217): (RefSeq) 1-phosphatidylinositol 4,5-bisphosphate phosphodiesterase beta-3 isoform X1 [K05858; EC 3.1.4.11]
PLCB1 (121157016): (RefSeq) 1-phosphatidylinositol 4,5-bisphosphate phosphodiesterase beta-1 isoform X1 [K05858; EC 3.1.4.11]
PLCB4 (121157174): (RefSeq) 1-phosphatidylinositol 4,5-bisphosphate phosphodiesterase beta-4 isoform X1 [K05858; EC 3.1.4.11]
EZR (121146063): (RefSeq) ezrin [K08007]
ADCY1 (121145781): adenylate cyclase 1 [K08041; EC 4.6.1.1]
ADCY2 (121154425): adenylate cyclase 2 [K08042; EC 4.6.1.1]
ADCY3 (121164722): adenylate cyclase 3 [K08043; EC 4.6.1.1]
ADCY4 (121148746): adenylate cyclase 4 [K08044; EC 4.6.1.1]
ADCY5 (121171163): adenylate cyclase 5 [K08045; EC 4.6.1.1]
ADCY6 (121155232): adenylate cyclase 6 [K08046; EC 4.6.1.1]
ADCY7 (121158099): adenylate cyclase 7 [K08047; EC 4.6.1.1]
ADCY8 (121155949): adenylate cyclase 8 [K08048; EC 4.6.1.1]
ADCY9 (121151714): adenylate cyclase 9 [K08049; EC 4.6.1.1]
121167840: adenylate cyclase 9 [K08049; EC 4.6.1.1]
GAST (121170076): gastrin [K13768]
SLC4A2 (121170723): solute carrier family 4 (anion exchanger), member 2 [K13855]
SLC9A4 (121165000): solute carrier family 9 (sodium/hydrogen exchanger), member 4 [K13961]
CA2 (121165157): (RefSeq) carbonic anhydrase 2 isoform X1 [K18245; EC 4.2.1.1]
PRKCB (121151603): classical protein kinase C beta type [K19662; EC 2.7.11.13]
PRKCG (121154931): classical protein kinase C gamma type [K19663; EC 2.7.11.13]
